Glycerophospholipid metabolism in [Clostridium] polysaccharolyticum

Class: Membrane lipid metabolism. Proteins placed by automatic annotation (unreviewed entries).

Member: glycerol-3-phosphate dehydrogenase [NAD(P)(+)] (EC 1.1.1.94); glycerol-3-phosphate dehydrogenase (NAD(+)) (EC 1.1.1.8). Genes: gpsA (SAMN04487772_1322, A0A1I0FJ86)
  sn-glycerol 3-phosphate + NAD(+) = dihydroxyacetone phosphate + NADH + H(+) [RHEA:11092]
  sn-glycerol 3-phosphate + NADP(+) = dihydroxyacetone phosphate + NADPH + H(+) [RHEA:11096]
